One subsystem of Gut microbiome atlas model msp_1993, a genome-scale metabolic model of unclassified Clostridiales 5 (metagenomic species pangenome msp_1993): 140 reactions.
The model file names no subsystems; reactions are grouped by the subsystem or pathway that their identifiers have in BiGG, VMH, KEGG or MetaCyc, so a group may be only a fragment of its pathway.

1. cytochrome-c oxidase (2 protons translocated), EC 1.9.3.1
   0.5 O2 [cytosol] + 4 H+ [cytosol] + 2 Cytochrome c2+ [cytosol] → H2O [cytosol] + 2 Cytochrome c3+ [cytosol] + 2 H+ [extracellularC]

2. t_Cl
   Cl- [boundary] ⇌ Cl- [cytosol]

3. t_Sulfate
   Sulfate [boundary] ⇌ Sulfate [cytosol]

4. t_Cu2+
   Cu2+ [boundary] ⇌ Cu2+ [cytosol]

5. t_Mg
   Mg [boundary] ⇌ Mg [cytosol]

6. t_Ca2+
   Ca2+ [boundary] ⇌ Ca2+ [cytosol]

7. t_NH3
   NH3 [boundary] ⇌ NH3 [cytosol]

8. t_H2O
   H2O [boundary] ⇌ H2O [cytosol]

9. t_Biomass
   Biomass [boundary] ⇌ Biomass [cytosol]

10. t_D-Lactate
   D-Lactate [boundary] ⇌ D-Lactate [cytosol]

11. t_Ethanol
   Ethanol [boundary] ⇌ Ethanol [cytosol]

12. t_Formate
   Formate [boundary] ⇌ Formate [cytosol]

13. t_H2
   H2 [boundary] ⇌ H2 [cytosol]

14. t_L-Lactate
   L-Lactate [boundary] ⇌ L-Lactate [cytosol]

15. t_Nitrite
   Nitrite [boundary] ⇌ Nitrite [cytosol]

16. t_Phosphate
   Phosphate [boundary] ⇌ Phosphate [cytosol]

17. t_O2
   O2 [boundary] ⇌ O2 [cytosol]

18. t_D-Glucose
   D-Glucose [boundary] ⇌ D-Glucose [cytosol]

19. t_CO2
   CO2 [boundary] ⇌ CO2 [cytosol]

20. t_Acetate
   Acetate [boundary] ⇌ Acetate [cytosol]

21. t_Succinate
   Succinate [boundary] ⇌ Succinate [cytosol]

22. t_H2S
   H2S [boundary] ⇌ H2S [cytosol]

23. t_Fe2
   Fe2+ [boundary] ⇌ Fe2+ [cytosol]

24. t_fe3
   fe3 [boundary] ⇌ fe3 [cytosol]

25. t_Acetaldehyde
   Acetaldehyde [boundary] ⇌ Acetaldehyde [cytosol]

26. t_Adenosine
   Adenosine [boundary] ⇌ Adenosine [cytosol]

27. t_AMP
   AMP [boundary] ⇌ AMP [cytosol]

28. t_Amylotriose
   Amylotriose [boundary] ⇌ Amylotriose [cytosol]

29. t_BIOT
   BIOT [boundary] ⇌ BIOT [cytosol]

30. t_Choline
   Choline [boundary] ⇌ Choline [cytosol]

31. t_Cytidine
   Cytidine [boundary] ⇌ Cytidine [cytosol]

32. t_Cytosine
   Cytosine [boundary] ⇌ Cytosine [cytosol]

33. t_DAlanine
   D-Alanine [boundary] ⇌ D-Alanine [cytosol]

34. t_Deoxycytidine
   Deoxycytidine [boundary] ⇌ Deoxycytidine [cytosol]

35. t_Deoxyguanosine
   Deoxyguanosine [boundary] ⇌ Deoxyguanosine [cytosol]

36. t_Deoxyinosine
   Deoxyinosine [boundary] ⇌ Deoxyinosine [cytosol]

37. t_Deoxyuridine
   Deoxyuridine [boundary] ⇌ Deoxyuridine [cytosol]

38. t_DRibose
   D-Ribose [boundary] ⇌ D-Ribose [cytosol]

39. t_GLUM
   GLUM [boundary] ⇌ GLUM [cytosol]

40. t_Glycerol
   Glycerol [boundary] ⇌ Glycerol [cytosol]

41. t_GSH
   GSH [boundary] ⇌ GSH [cytosol]

42. t_Guanine
   Guanine [boundary] ⇌ Guanine [cytosol]

43. t_H2S2O3
   H2S2O3 [boundary] ⇌ H2S2O3 [cytosol]

44. t_Heme
   Heme [boundary] ⇌ Heme [cytosol]

45. t_Homocysteine
   Homocysteine [boundary] ⇌ Homocysteine [cytosol]

46. t_HYXN
   HYXN [boundary] ⇌ HYXN [cytosol]

47. t_Inosine
   Inosine [boundary] ⇌ Inosine [cytosol]

48. t_LAlanine
   L-Alanine [boundary] ⇌ L-Alanine [cytosol]

49. t_LArginine
   L-Arginine [boundary] ⇌ L-Arginine [cytosol]

50. t_LAsparagine
   L-Asparagine [boundary] ⇌ L-Asparagine [cytosol]

51. t_LAspartate
   L-Aspartate [boundary] ⇌ L-Aspartate [cytosol]

52. t_LCysteine
   L-Cysteine [boundary] ⇌ L-Cysteine [cytosol]

53. t_LGlutamate
   L-Glutamate [boundary] ⇌ L-Glutamate [cytosol]

54. t_LGlutamine
   L-Glutamine [boundary] ⇌ L-Glutamine [cytosol]

55. t_LHistidine
   L-Histidine [boundary] ⇌ L-Histidine [cytosol]

56. t_LInositol
   L-Inositol [boundary] ⇌ L-Inositol [cytosol]

57. t_LIsoleucine
   L-Isoleucine [boundary] ⇌ L-Isoleucine [cytosol]

58. t_LLeucine
   L-Leucine [boundary] ⇌ L-Leucine [cytosol]

59. t_LLysine
   L-Lysine [boundary] ⇌ L-Lysine [cytosol]

60. t_LMethionine
   L-Methionine [boundary] ⇌ L-Methionine [cytosol]

61. t_LPhenylalanine
   L-Phenylalanine [boundary] ⇌ L-Phenylalanine [cytosol]

62. t_LThreonine
   L-Threonine [boundary] ⇌ L-Threonine [cytosol]

63. t_LTryptophan
   L-Tryptophan [boundary] ⇌ L-Tryptophan [cytosol]

64. t_LTyrosine
   L-Tyrosine [boundary] ⇌ L-Tyrosine [cytosol]

65. t_LValine
   L-Valine [boundary] ⇌ L-Valine [cytosol]

66. t_Maltose
   Maltose [boundary] ⇌ Maltose [cytosol]

67. t_Niacin
   Niacin [boundary] ⇌ Niacin [cytosol]

68. t_Ornithine
   Ornithine [boundary] ⇌ Ornithine [cytosol]

69. t_PPi
   PPi [boundary] ⇌ PPi [cytosol]

70. t_Pyridoxol
   Pyridoxol [boundary] ⇌ Pyridoxol [cytosol]

71. t_XAN
   XAN [boundary] ⇌ XAN [cytosol]

72. t_5Deoxyadenosine
   5'-Deoxyadenosine [boundary] ⇌ 5'-Deoxyadenosine [cytosol]

73. t_Acetoacetate
   Acetoacetate [boundary] ⇌ Acetoacetate [cytosol]

74. t_Citrate
   Citrate [boundary] ⇌ Citrate [cytosol]

75. t_CysGly
   Cys-Gly [boundary] ⇌ Cys-Gly [cytosol]

76. t_Glycine
   Glycine [boundary] ⇌ Glycine [cytosol]

77. t_Glycolaldehyde
   Glycolaldehyde [boundary] ⇌ Glycolaldehyde [cytosol]

78. t_LProline
   L-Proline [boundary] ⇌ L-Proline [cytosol]

79. t_Maltohexaose
   Maltohexaose [boundary] ⇌ Maltohexaose [cytosol]

80. t_Methanol
   Methanol [boundary] ⇌ Methanol [cytosol]

81. t_NAcetylDglucosamine
   N-Acetyl-D-glucosamine [boundary] ⇌ N-Acetyl-D-glucosamine [cytosol]

82. t_PM
   PM [boundary] ⇌ PM [cytosol]

83. t_Putrescine
   Putrescine [boundary] ⇌ Putrescine [cytosol]

84. t_Pyridoxal
   Pyridoxal [boundary] ⇌ Pyridoxal [cytosol]

85. t_Riboflavin
   Riboflavin [boundary] ⇌ Riboflavin [cytosol]

86. t_Sorbitol
   Sorbitol [boundary] ⇌ Sorbitol [cytosol]

87. t_Spermidine
   Spermidine [boundary] ⇌ Spermidine [cytosol]

88. t_Taurine
   Taurine [boundary] ⇌ Taurine [cytosol]

89. t_Thiamin
   Thiamin [boundary] ⇌ Thiamin [cytosol]

90. t_Thymidine
   Thymidine [boundary] ⇌ Thymidine [cytosol]

91. t_Uracil
   Uracil [boundary] ⇌ Uracil [cytosol]

92. t_Uridine
   Uridine [boundary] ⇌ Uridine [cytosol]

93. t_Mn2+
   Mn2+ [boundary] ⇌ Mn2+ [cytosol]

94. t_Formaldehyde
   Formaldehyde [boundary] ⇌ Formaldehyde [cytosol]

95. t_Fumarate
   Fumarate [boundary] ⇌ Fumarate [cytosol]

96. t_Oxidized glutathione
   Oxidized glutathione [boundary] ⇌ Oxidized glutathione [cytosol]

97. t_Adenine
   Adenine [boundary] ⇌ Adenine [cytosol]

98. t_4-Hydroxybenzoate
   4-Hydroxybenzoate [boundary] ⇌ 4-Hydroxybenzoate [cytosol]

99. t_Co2+
   Co2+ [boundary] ⇌ Co2+ [cytosol]

100. t_D-Glutamate
   D-Glutamate [boundary] ⇌ D-Glutamate [cytosol]

101. t_Chorismate
   Chorismate [boundary] ⇌ Chorismate [cytosol]

102. t_Folate
   Folate [boundary] ⇌ Folate [cytosol]

103. t_Siroheme
   Siroheme [boundary] ⇌ Siroheme [cytosol]

104. t_Menaquinone 7
   Menaquinone 7 [boundary] ⇌ Menaquinone 7 [cytosol]

105. NADH dehydrogenase (menaquinone-7 & 4 protons), EC 1.6.5.3
   NADH [cytosol] + 5 H+ [cytosol] + Menaquinone 7 [cytosol] → NAD [cytosol] + mql7 [cytosol] + 4 H+ [extracellularC]

106. NADH dehydrogenase (Menaquinone 7 & 2 protons)
   NADH [cytosol] + 3 H+ [cytosol] + Menaquinone 7 [cytosol] → NAD [cytosol] + mql7 [cytosol] + 2 H+ [extracellularC]

107. t_2-Demethylmenaquinone 8
   2-Demethylmenaquinone 8 [boundary] ⇌ 2-Demethylmenaquinone 8 [cytosol]

108. NADH dehydrogenase (demethylmenaquinone-8 & 3 protons) (periplasm), EC 1.6.5.3
   NADH [cytosol] + 2-Demethylmenaquinone 8 [cytosol] + H+ [extracellularC] → NAD [cytosol] + 2-Demethylmenaquinol 8 [cytosol]

109. NADH dehydrogenase (demethylmenaquinone-8 & 2.8 protons), EC 1.6.5.3
   NADH [cytosol] + 3.8 H+ [cytosol] + 2-Demethylmenaquinone 8 [cytosol] → NAD [cytosol] + 2-Demethylmenaquinol 8 [cytosol] + 2.8 H+ [extracellularC]

110. t_Menaquinone 8
   Menaquinone 8 [boundary] ⇌ Menaquinone 8 [cytosol]

111. NADH dehydrogenase (menaquinone-8 & 3 protons) (periplasm), EC 1.6.5.3
   NADH [cytosol] + 4 H+ [cytosol] + Menaquinone 8 [cytosol] → NAD [cytosol] + Menaquinol 8 [cytosol] + 3 H+ [extracellularC]

112. NADH dehydrogenase (menaquinone-8 & 2 protons), EC 1.6.5.3
   NADH [cytosol] + 3 H+ [cytosol] + Menaquinone 8 [cytosol] → NAD [cytosol] + Menaquinol 8 [cytosol] + 2 H+ [extracellularC]

113. t_Ubiquinone-8
   Ubiquinone-8 [boundary] ⇌ Ubiquinone-8 [cytosol]

114. t_2-Oxobutyrate
   2-Oxobutyrate [boundary] ⇌ 2-Oxobutyrate [cytosol]

115. t_Neu5Ac
   Neu5Ac [boundary] ⇌ Neu5Ac [cytosol]

116. t_Glycerol-3-phosphate
   Glycerol-3-phosphate [boundary] ⇌ Glycerol-3-phosphate [cytosol]

117. t_H+
   H+ [boundary] ⇌ H+ [cytosol]

118. t_indol
   indol [boundary] ⇌ indol [cytosol]

119. t_Nicotinamide ribonucleotide
   Nicotinamide ribonucleotide [boundary] ⇌ Nicotinamide ribonucleotide [cytosol]

120. t_PAN
   PAN [boundary] ⇌ PAN [cytosol]

121. t_Pyridoxal phosphate
   Pyridoxal phosphate [boundary] ⇌ Pyridoxal phosphate [cytosol]

122. t_Zn2+
   Zn2+ [boundary] ⇌ Zn2+ [cytosol]

123. t_1,2-Diacyl-sn-glycerol dioctadecanoyl
   1,2-Diacyl-sn-glycerol dioctadecanoyl [boundary] ⇌ 1,2-Diacyl-sn-glycerol dioctadecanoyl [cytosol]

124. t_meso-2,6-Diaminopimelate
   meso-2,6-Diaminopimelate [boundary] ⇌ meso-2,6-Diaminopimelate [cytosol]

125. t_L-Serine
   L-Serine [boundary] ⇌ L-Serine [cytosol]

126. t_D-Fructose
   D-Fructose [boundary] ⇌ D-Fructose [cytosol]

127. t_D-Mannose
   D-Mannose [boundary] ⇌ D-Mannose [cytosol]

128. t_Oxalate
   Oxalate [boundary] ⇌ Oxalate [cytosol]

129. t_Starch
   Starch [boundary] ⇌ Starch [cytosol]

130. t_octanoate
   octanoate [boundary] ⇌ octanoate [cytosol]

131. t_Amylose
   Amylose [boundary] ⇌ Amylose [cytosol]

132. t_Isovaleric_acid
   Isovaleric acid [boundary] ⇌ Isovaleric acid [cytosol]

133. t_H2O2
   H2O2 [boundary] ⇌ H2O2 [cytosol]

134. t_Nitric_oxide
   NO [boundary] ⇌ NO [cytosol]

135. NADH dehydrogenase (ubiquinone-8 & 3 protons) (periplasm), EC 1.6.5.3
   NADH [cytosol] + 4 H+ [cytosol] + Ubiquinone-8 [cytosol] → NAD [cytosol] + Ubiquinol-8 [cytosol] + 3 H+ [extracellularC]

136. NADH:ubiquinone oxidoreductase, EC 1.6.5.3, 1.6.99.3
   QH2 [cytosol] → Q [cytosol] + 2 H+ [extracellularC]

137. NADH dehydrogenase (ubiquinone-8 & 4 protons), EC 1.6.5.3
   NADH [cytosol] + 5 H+ [cytosol] + Ubiquinone-8 [cytosol] → NAD [cytosol] + Ubiquinol-8 [cytosol] + 4 H+ [extracellularC]

138. NADH dehydrogenase (methylmenaquinone-7 & 4 protons), EC 1.6.5.3
   NADH [cytosol] + 5 H+ [cytosol] + methylmenaquinone 7 [cytosol] → NAD [cytosol] + methymenaquinol 7 [cytosol] + 4 H+ [extracellularC]

139. NADH dehydrogenase (ubiquinone-8 & 3.5 protons), EC 1.6.5.3
   NADH [cytosol] + 4.5 H+ [cytosol] + Ubiquinone-8 [cytosol] → NAD [cytosol] + Ubiquinol-8 [cytosol] + 3.5 H+ [extracellularC]

140. t_Sulfite
   Sulfite [boundary] ⇌ Sulfite [cytosol]

Subsystem: Transport